One subsystem of EMBL GEMs Neisseria weaveri NCTC13585, a genome-scale metabolic model of Neisseria weaveri NCTC13585: 10 reactions and 10 genes.
The model file names no subsystems; reactions are grouped by the subsystem or pathway that their identifiers have in BiGG, VMH, KEGG or MetaCyc, so a group may be only a fragment of its pathway.

reaction | equation | compartment | EC | gene rule | PMID
Alanine glyoxylate aminotransferase  irreversible | L-Alanine + Glyoxylate ⇌ Glycine + Pyruvate | cytosol | 2.6.1.44 | WP_064130666.1 | -
Glycine hydroxymethyltransferase, reversible | L-Serine + 5,6,7,8-Tetrahydrofolate ⇌ Glycine + H2O + 5,10-Methylenetetrahydrofolate | cytosol | 2.1.2.1 | WP_064130643.1 | -
Glycine C-acetyltransferase | Acetyl-CoA + Glycine ⇌ L-2-Amino-3-oxobutanoate + CoA | cytosol | 2.3.1.37 | - | -
D-serine dehydrogenase | NADP+ + D-Serine ⇌ 2-Aminomalonate semialdehyde + H+ + NADPH | cytosol | - | WP_064130258.1 | -
L-serine dehydrogenase | NADP+ + L-Serine ⇌ 2-Aminomalonate semialdehyde + H+ + NADPH | cytosol | 1.1.1.276 | WP_064130258.1 or WP_064130458.1 | -
Glycerate kinase | ATP + (R)-Glycerate → D-Glycerate 2-phosphate + ADP + H+ | cytosol | 2.7.1.31 | WP_064130475.1 | -
Phosphoglycerate dehydrogenase | 3-Phospho-D-glycerate + NAD+ → 3-Phosphohydroxypyruvate + H+ + NADH | cytosol | 1.1.1.95 | - | -
Phosphoserine transaminase | 3-Phosphohydroxypyruvate + L-Glutamate → 2-Oxoglutarate + O-Phospho-L-serine | cytosol | 2.6.1.52 | WP_004282630.1 | -
Phosphoserine phosphatase (L-serine) | H2O + O-Phospho-L-serine → Phosphate + L-Serine | cytosol | 3.1.3.3 | WP_004284815.1 or WP_064130246.1 or WP_064130646.1 | -
L-serine deaminase | L-Serine → Ammonium + Pyruvate | cytosol | 4.3.1.19 | WP_004285093.1 | -

Genes: WP_064130666.1, WP_064130258.1, WP_064130643.1, WP_064130475.1, WP_064130458.1, WP_004282630.1, WP_004284815.1, WP_064130246.1, WP_064130646.1, WP_004285093.1

Subsystem: Glycine and Serine Metabolism